Pathway: Glycerophospholipid metabolism - Lactococcus taiwanensis
KEGG pathway lti00564
Organism: Lactococcus taiwanensis (Prokaryotes > Bacteria > Bacilli > Lactococcus)
Projected from a reference pathway through KEGG orthologs, so not all of it need apply to this organism.
Class: Metabolism > Lipid metabolism

Reactions
Phosphatidate => CDP-diacylglycerol. CTP + Phosphatidate <=> Diphosphate + CDP-diacylglycerol (R01799, EC 2.7.7.41). Catalysed by phosphatidate cytidylyltransferase: JW886_00385.
1,2-Diacyl-sn-glycerol => Phosphatidate. ATP + 1,2-Diacyl-sn-glycerol <=> ADP + Phosphatidate (R02240, EC 2.7.1.107). Catalysed by diacylglycerol kinase (ATP): JW886_03005.
sn-Glycero-3-phosphocholine => sn-Glycerol 3-phosphate + Choline. sn-Glycero-3-phosphocholine + H2O <=> Choline + sn-Glycerol 3-phosphate (R01030, EC 3.1.4.46). Catalysed by glycerophosphoryl diester phosphodiesterase: JW886_01260, JW886_04765.
sn-Glycerol 3-phosphate <=> Glycerone phosphate. sn-Glycerol 3-phosphate + NAD+ <=> Glycerone phosphate + NADH + H+ (R00842, EC 1.1.1.94). Catalysed by glycerol-3-phosphate dehydrogenase (NAD(P)+): JW886_06325.
1-Acyl-sn-glycerol 3-phosphate => Phosphatidate. Phosphatidate + CoA <=> 1-Acyl-sn-glycerol 3-phosphate + Acyl-CoA (R02241, EC 2.3.1.51). Catalysed by 1-acyl-sn-glycerol-3-phosphate acyltransferase: JW886_01460.
sn-Glycerol 3-phosphate <=> Glycerone phosphate. sn-Glycerol 3-phosphate + NADP+ <=> Glycerone phosphate + NADPH + H+ (R00844, EC 1.1.1.94). Catalysed by glycerol-3-phosphate dehydrogenase (NAD(P)+): JW886_06325.
sn-Glycerol 3-phosphate <=> Glycerone phosphate. sn-Glycerol 3-phosphate + Oxygen <=> Glycerone phosphate + Hydrogen peroxide (R00846, EC 1.1.3.21). Catalysed by alpha-glycerophosphate oxidase: glpO (JW886_02190).
sn-Glycerol 3-phosphate => 1-Acyl-sn-glycerol 3-phosphate. Acyl phosphate + sn-Glycerol 3-phosphate <=> 1-Acyl-sn-glycerol 3-phosphate + Orthophosphate (R12241, EC 2.3.1.275). Catalysed by acyl phosphate:glycerol-3-phosphate acyltransferase: plsY (JW886_05160).
sn-Glycero-3-phosphoethanolamine => Ethanolamine + sn-Glycerol 3-phosphate. sn-Glycero-3-phosphoethanolamine + H2O <=> Ethanolamine + sn-Glycerol 3-phosphate (R01470, EC 3.1.4.46). Catalysed by glycerophosphoryl diester phosphodiesterase: JW886_01260, JW886_04765.
CDP-diacylglycerol => Phosphatidylglycerophosphate. CDP-diacylglycerol + sn-Glycerol 3-phosphate <=> CMP + Phosphatidylglycerophosphate (R01801, EC 2.7.8.5). Catalysed by CDP-diacylglycerol---glycerol-3-phosphate 3-phosphatidyltransferase: pgsA (JW886_09240).
Phosphatidylglycerophosphate => Phosphatidylglycerol. Phosphatidylglycerophosphate + H2O <=> Phosphatidylglycerol + Orthophosphate (R02029, EC 3.1.3.27). Catalysed by phosphatidylglycerophosphatase: JW886_00780.
Phosphatidylglycerol => Cardiolipin. 2 Phosphatidylglycerol <=> Cardiolipin + Glycerol (R07390, EC 2.7.8.-). Catalysed by cardiolipin synthase A/B: cls (JW886_04720), cls (JW886_05065), cls (JW886_06245).

Other genes on the map
JW886_07095: alpha/beta hydrolase [K01048; EC 3.1.1.5]
